One subsystem of Gut microbiome atlas model msp_0662, a genome-scale metabolic model of bacterium OL-1 (metagenomic species pangenome msp_0662): 8 reactions.
The model file names no subsystems; reactions are grouped by the subsystem or pathway that their identifiers have in BiGG, VMH, KEGG or MetaCyc, so a group may be only a fragment of its pathway.

1. Isocitrate:NADP+ oxidoreductase (decarboxylating), EC 1.1.1.42
   NADP + Isocitrate → NADPH + CO2 + 2-Oxoglutarate  (cytosol)

2. S-adenosylmethioninamine:cadaverine 3-aminopropyltransferase, EC 2.5.1.16
   S-Adenosylmethioninamine + Cadaverine → H+ + 5-Methylthioadenosine + Aminopropylcadaverine  (cytosol)

3. glutathione:NADP+ oxidoreductase, EC 1.6.4.2, 1.8.1.7
   NADPH + H+ + Oxidized glutathione → NADP + 2 GSH  (cytosol)

4. Glutathione:hydrogen-peroxide oxidoreductase, EC 1.11.1.9
   H2O2 + 2 GSH → 2 H2O + Oxidized glutathione  (cytosol)

5. glutathione hydralase (periplasmic), EC 2.3.2.2, 3.4.11.4
   H2O + GSH ⇌ L-Glutamate + Cys-Gly  (cytosol)

6. membrane alanyl aminopeptidase, EC 3.4.11.2, 3.4.11.1, 3.4.11.23, 3.4.13.3
   H2O + Cys-Gly ⇌ Glycine + L-Cysteine  (cytosol)

7. 2'-deoxyribonucleoside-diphosphate:tryparedoxin-disulfide, EC 1.17.4.1
   H2O + 2'-Deoxyribonucleoside diphosphate + Tryparedoxin disulfide → 2 H+ + Ribonucleoside diphosphate + Tryparedoxin  (cytosol)

8. 2'-deoxyribonucleoside-diphosphate:trypanothione-disulfide, EC 1.17.4.1
   TSH + Ribonucleoside diphosphate → H2O + TSST + 2'-Deoxyribonucleoside diphosphate  (cytosol)

Subsystem: Glutathione metabolism